Prostaglandin biosynthesis in Bombus bifarius

Class: Lipid metabolism. Proteins placed by automatic annotation (unreviewed entries).

Member: prostaglandin-E synthase (EC 5.3.99.3). Genes: LOC117211393 (A0A6P8MBG8)
  prostaglandin H2 = prostaglandin E2 [RHEA:12893]
  prostaglandin H2 = (12S)-hydroxy-(5Z,8E,10E)-heptadecatrienoate + malonaldehyde [RHEA:48644]
